AMP biosynthesis via de novo pathway in Acinetobacter celticus

Class: Purine metabolism. Proteins placed by automatic annotation (unreviewed entries).

Sub-pathway: AMP from IMP
Step 1 of 2: adenylosuccinate synthase (EC 6.3.4.4). Genes: purA (BBP83_06585, A0A1C3CWQ1)
  IMP + L-aspartate + GTP = N(6)-(1,2-dicarboxyethyl)-AMP + GDP + phosphate + 2 H(+) [RHEA:15753]
Step 2 of 2: adenylosuccinate lyase (EC 4.3.2.2). Genes: BBP83_03865 (A0A1C3CXR0)
  N(6)-(1,2-dicarboxyethyl)-AMP = fumarate + AMP [RHEA:16853]
  (2S)-2-[5-amino-1-(5-phospho-beta-D-ribosyl)imidazole-4-carboxamido]succinate = 5-amino-1-(5-phospho-beta-D-ribosyl)imidazole-4-carboxamide + fumarate [RHEA:23920]
